# Clostridium botulinum F str. 230613

Carbohydrate-active enzymes of this genome, by CAZy family (locus or protein name [GenBank protein]).
Taxonomy ID: 758678
Lineage: cellular organisms; Bacteria; Bacillati; Bacillota; Clostridia; Eubacteriales; Clostridiaceae; Clostridium; Clostridium botulinum group; Clostridium botulinum; Clostridium botulinum F
Glycoside Hydrolases (GH) in 24 proteins; GlycosylTransferases (GT) in 31 proteins; Carbohydrate Esterases (CE) in 5 proteins; Carbohydrate-Binding Modules (CBM) in 10 proteins

GH1
  CBF_2896 [ADG00514.1]
  CBF_1258 [ADF99009.1]
  CBF_0934 [ADF98701.1]
GH4
  CBF_0330 (Glvα-3) [ADF98125.1]
  CBF_0319 [ADF98114.1]
  CBF_3518 [ADG01068.1]
GH13
  CBF_1666 [ADF99383.1]
  CBF_2040 (TreC) [ADF99718.1]
GH14+CBM20
  CBF_1259 (AmyB) [ADF99010.1]
GH18
  CBF_0789 [ADF98560.1]
  CBF_2874 [ADG00492.1]
GH18+CBM12
  CBF_1121 [ADF98880.1]
GH18+CBM5+CBM5
  CBF_1144 [ADF98901.1]
GH23
  CBF_3427 [ADG00984.1]
  CBF_3056 [ADG00658.1]
GH25
  CBF_0822 [ADF98591.1]
GH30
  CBF_1256 [ADF99007.1]
GH73
  CBF_3160 [ADG00759.1]
GH113
  CBF_1359 [ADF99104.1]
GH170
  CBF_1421 [ADF99161.1]
  CBF_3512 [ADG01062.1]
GHnc
  CBF_1467 [ADF99204.1]
  CBF_3158 [ADG00757.1]
GT1
  CBF_2107 [ADF99783.1]
GT2
  CBF_1357 [ADF99102.1]
  CBF_1790 [ADF99496.1]
  CBF_0338 [ADF98133.1]
  CBF_2100 [ADF99776.1]
  CBF_2591 [ADG00238.1]
  CBF_2669 [ADG00311.1]
  CBF_2096 [ADF99772.1]
  CBF_3175 (fragment) [ADG00772.1]
GT2+GT2
  CBF_2127 [ADF99801.1]
GT2+GT4
  CBF_2128 (fragment) [ADF99802.1]
GT4
  CBF_3777 [ADG01297.1]
  CBF_0141 [ADF97954.1]
  CBF_3149 [ADG00748.1]
  CBF_3144 [ADG00743.1]
  CBF_3147 [ADG00746.1]
  CBF_3145 [ADG00744.1]
GT26
  CBF_3140 [ADG00739.1]
GT28
  CBF_2803 [ADG00430.1]
  CBF_0155 [ADF97968.1]
GT51
  CBF_3131 [ADG00730.1]
GT111
  CBF_2743 [ADG00376.1]
GT119
  CBF_1523 [ADF99255.1]
  CBF_3040 [ADG00642.1]
  CBF_0664 [ADF98440.1]
  CBF_3551 [ADG01098.1]
GT121
  CBF_3146 [ADG00745.1]
GT132
  CBF_3151 [ADG00750.1]
GTnc
  CBF_2740 [ADG00373.1]
  CBF_2097 [ADF99773.1]
CE4
  CBF_0256 [ADF98059.1]
  CBF_0391 [ADF98184.1]
  CBF_3139 [ADG00738.1]
  CBF_2819 [ADG00445.1]
CE9
  CBF_2876 (NagA) [ADG00494.1]
CBM12
  CBF_2010 [ADF99692.1]
CBM50
  CBF_1446 [ADF99185.1]
  CBF_0145 [ADF97958.1]
  CBF_1747 [ADF99458.1]
  CBF_2393 [ADG00054.1]
CBM50+CBM50
  CBF_1392 (fragment) [ADF99134.1]
CBM50+CBM50+GH18
  CBF_1268 [ADF99018.1]